Enzyme: Trim26
Organism: Mus musculus (translated from human by orthology)
Modification: ubiquitination
Protein name: Tripartite motif-containing protein 26

Substrates and sites (the sources may list a subunit or partner of the modifying enzyme):
1. Irf3: Lys70 [SIGNOR; PMID 25763818]; Lys87 [SIGNOR; PMID 25763818]